Solute transport > carrier-mediated transport > VIT family
Elaeis guineensis, MapMan bin assignment (PLAZA 5.0)

Identifier: 24.2.12
Parent bin: Solute transport > carrier-mediated transport
Child terms with annotated genes: Solute transport > carrier-mediated transport > VIT family > metal cation transporter (VIT) (3); Solute transport > carrier-mediated transport > VIT family > metal cation transporter (MEB) (1); Solute transport > carrier-mediated transport > VIT family > iron cation transporter (VTL) (5)

Solute transport > carrier-mediated transport > VIT family > metal cation transporter (VIT) (3):
p5.00_sc00479_p0004, p5.00_sc00004_p0338, p5.00_sc00250_p0005

Solute transport > carrier-mediated transport > VIT family > metal cation transporter (MEB) (1):
- p5.00_sc00062_p0016

Solute transport > carrier-mediated transport > VIT family > iron cation transporter (VTL) (5):
- p5.00_sc00002_p0269
- p5.00_sc00004_p0070
- p5.00_sc00012_p0126
- p5.00_sc00120_p0041
- p5.00_sc00348_p0002
